Polypeptide chain elongation in Trichoderma arundinaceum

Class: Protein biosynthesis. Proteins placed by automatic annotation (unreviewed entries).

Member. Genes: TARUN_5402 (A0A395NL86)
  ATP + H2O = ADP + phosphate + H(+) [RHEA:13065]
Other members. Genes: MEF1 (TARUN_4413, A0A395NPB6)
